Organism: Acidiphilium cryptum JF-5. Proteins placed by automatic annotation (unreviewed entries).

Member: ribonucleoside-diphosphate reductase (EC 1.17.4.1). Genes: Acry_0738 (A5FWH6), Acry_0739 (A5FWH7)
  a 2'-deoxyribonucleoside 5'-diphosphate + [thioredoxin]-disulfide + H2O = a ribonucleoside 5'-diphosphate + [thioredoxin]-dithiol [RHEA:23252]

Pathway: DNA replication (genetic information processing) in Acidiphilium cryptum JF-5.
